Organism: Manihot esculenta
Source: MapMan bin assignment (MapMan store resource 540)

Genes assigned to this bin (9):
- LOC110601491 (DELLA protein RGL1)
- LOC110603453 (DELLA protein RGL1)
- LOC110608879 (DELLA protein RGL1)
- LOC110610269 (DELLA protein RGL1)
- LOC110611056 (scarecrow-like protein 18)
- LOC110611252 (scarecrow-like protein 18)
- LOC110611456 (DELLA protein RGL1)
- LOC110615477 (DELLA protein RGL1)
- manes.03g203700

MapMan bin: External stimuli response > symbiont > arbuscule branching > transcription factor (MIG1)
Identifier: 26.10.2.4
Parent bin: External stimuli response > symbiont > arbuscule branching
